Galactose metabolism in Clostridium oryzae DSM 28571
Subsystem of EMBL GEMs Clostridium oryzae DSM 28571, a genome-scale metabolic model of Clostridium oryzae DSM 28571. It holds 4 reactions and 3 genes.
The model file names no subsystems; reactions are grouped by the subsystem or pathway that their identifiers have in BiGG, VMH, KEGG or MetaCyc, so a group may be only a fragment of its pathway.

- Alpha-D-Galactose 1-phosphate + H+ + UTP <-> Diphosphate + UDPgalactose in the cytosol. Galactose 1 phosphate uridylyltransferase (EC 2.7.7.64), encoded by WP_079422568.1.
- H2O + Raffinose -> D-Galactose + Sucrose in the cytosol. Raffinose galactohydrolase (EC 3.2.1.22), encoded by WP_079422348.1.
- H2O + Tryptophanyl-beta-D-glucuronide -> D-Glucuronate + H+ + L-Tryptophan in the cytosol. Beta-glucuronidase (tryptophanyl), encoded by WP_079426621.1.
- L-Tryptophan + UDP-D-glucuronate <-> UDP + Tryptophanyl-beta-D-glucuronide in the cytosol. Glucuronosyltransferase (tryptophanyl), no gene assigned.